Glycolate biosynthesis in Propionivibrio dicarboxylicus

Class: Organic acid metabolism. Proteins placed by automatic annotation (unreviewed entries).

Sub-pathway: glycolate from 2-phosphoglycolate
Step 1 of 1: phosphoglycolate phosphatase (EC 3.1.3.18). Genes: SAMN05660652_02368 (A0A1G8FMQ2)
  2-phosphoglycolate + H2O = glycolate + phosphate [RHEA:14369]
